1-deoxy-D-xylulose 5-phosphate biosynthesis in Mitsuokella jalaludinii

Class: Metabolic intermediate biosynthesis. Proteins placed by automatic annotation (unreviewed entries).

Sub-pathway: 1-deoxy-D-xylulose 5-phosphate from D-glyceraldehyde 3-phosphate and pyruvate
Step 1 of 1: 1-deoxy-D-xylulose-5-phosphate synthase (EC 2.2.1.7). Genes: dxs (ERS852385_00613, A0A173XFL1)
  D-glyceraldehyde 3-phosphate + pyruvate + H(+) = 1-deoxy-D-xylulose 5-phosphate + CO2 [RHEA:12605]
